Organism: Herpetotheres cachinnans. Proteins placed by automatic annotation (unreviewed entries).

Member: purine-nucleoside phosphorylase (EC 2.4.2.1). Genes: Pnp_0 (HERCAC_R13923, A0A7L0GPC1), Pnp_1 (HERCAC_R15760, A0A7L0H8E1)
  guanosine + phosphate = alpha-D-ribose 1-phosphate + guanine [RHEA:13233]
  inosine + phosphate = alpha-D-ribose 1-phosphate + hypoxanthine [RHEA:27646]
  2'-deoxyinosine + phosphate = 2-deoxy-alpha-D-ribose 1-phosphate + hypoxanthine [RHEA:27750]
  2'-deoxyguanosine + phosphate = 2-deoxy-alpha-D-ribose 1-phosphate + guanine [RHEA:27738]

Pathway: purine nucleoside salvage (purine metabolism) in Herpetotheres cachinnans.
